Paraburkholderia_fungorum_MAG_04_testmultiplegenomes (TheMEMOLab/SalmonMicrobialGenomeAtlas_SMGA): Nucleotide sugar metabolism
Organism: Paraburkholderia fungorum
3 reactions and 6 genes.

1. Glucose-1-Phosphate Thymidylyltransferase, EC 2.7.7.24
   dTTP + D-Glucose 1-phosphate + proton => dTDP-glucose(2-) + Diphosphate  (cytosol)
   Genes: Paraburkholderia_fungorum_MAG_04__testmultiplegenomes.RAST.CDS.525 or Paraburkholderia_fungorum_MAG_04__testmultiplegenomes.RAST.CDS.3631

2. DTDPglucose 4, 6-Dehydratase, EC 4.2.1.46
   dTDP-glucose(2-) => dTDP-4-dehydro-6-deoxy-alpha-D-glucose(2-) + Water  (cytosol)
   Genes: (Paraburkholderia_fungorum_MAG_04__testmultiplegenomes.RAST.CDS.7346 or Paraburkholderia_fungorum_MAG_04__testmultiplegenomes.RAST.CDS.7286) or Paraburkholderia_fungorum_MAG_04__testmultiplegenomes.RAST.CDS.1579

3. UDP-4-amino-4-deoxy-L-arabinose--oxoglutarate aminotransferase
   L-glutamate + UDP-4-ketopentose <=> 2-Oxoglutarate + UDP-4-amino-4-deoxy-L-arabinose  (cytosol)
   Genes: Paraburkholderia_fungorum_MAG_04__testmultiplegenomes.RAST.CDS.1281

Genes: Paraburkholderia_fungorum_MAG_04__testmultiplegenomes.RAST.CDS.525, Paraburkholderia_fungorum_MAG_04__testmultiplegenomes.RAST.CDS.3631, Paraburkholderia_fungorum_MAG_04__testmultiplegenomes.RAST.CDS.1281, Paraburkholderia_fungorum_MAG_04__testmultiplegenomes.RAST.CDS.7346, Paraburkholderia_fungorum_MAG_04__testmultiplegenomes.RAST.CDS.7286, Paraburkholderia_fungorum_MAG_04__testmultiplegenomes.RAST.CDS.1579